Clusters of the STRING functional association network
Organism: Clostridium butyricum

Mixed, incl. Pfam phage integrase family, and Helix-turn-helix XRE-family like proteins: ALP88712.1, ALP88778.1, ALP88793.1, ALP88794.1, ALP89212.1, ALP89438.1, ALP89450.1, ALP90079.1, ALP90286.1, ALP90287.1, ALP90288.1, ALP90289.1, ALP90431.1, ALP90790.1, ALP90803.1, ALP90818.1, ALP91022.1, ATN24_13045, ALP91024.1, ALP91025.1, ALP91026.1, ALP91032.1, ALP91033.1, ALP91034.1, ALP91035.1, ALP91036.1, ALP91037.1, ALP91038.1, ALP91039.1, ALP91056.1, ALP91057.1, ALP91058.1, ALP91059.1, ALP91060.1, ALP91061.1, ALP91062.1, ALP91163.1, ALP91865.1, ALP91198.1, ALP91199.1, ALP91200.1, ALP91201.1, ALP91202.1, ALP91203.1, ALP91204.1, ALP91205.1, ALP91206.1, ALP91207.1, ALP91208.1, ALP91209.1, ALP91210.1, ALP91211.1, ALP91212.1, ALP91213.1, ALP91217.1, ALP91713.1, ALR90267.1, ALR90357.1, ALR90499.1, ALR90632.1
Mixed, incl. Pfam phage integrase family, and Resolvase, N terminal domain: ALP88712.1, ALP88778.1, ALP89212.1, ALP89438.1, ALP89450.1, ALP90079.1, ALP90286.1, ALP90287.1, ALP90288.1, ALP90289.1, ALP90431.1, ALP90790.1, ALP90803.1, ALP90818.1, ALP91022.1, ATN24_13045, ALP91024.1, ALP91025.1, ALP91026.1, ALP91032.1, ALP91033.1, ALP91034.1, ALP91035.1, ALP91036.1, ALP91037.1, ALP91038.1, ALP91039.1, ALP91056.1, ALP91057.1, ALP91058.1, ALP91059.1, ALP91060.1, ALP91061.1, ALP91062.1, ALP91163.1, ALP91713.1, ALR90267.1, ALR90357.1, ALR90499.1, ALR90632.1
Mixed, incl. Pfam phage integrase family, and Resolvase, N terminal domain: ALP88712.1, ALP88778.1, ALP89212.1, ALP89438.1, ALP89450.1, ALP90079.1, ALP90431.1, ALP90790.1, ALP90803.1, ALP90818.1, ALP91022.1, ATN24_13045, ALP91024.1, ALP91025.1, ALP91026.1, ALP91033.1, ALP91034.1, ALP91035.1, ALP91056.1, ALP91057.1, ALP91058.1, ALP91059.1, ALP91060.1, ALP91061.1, ALP91062.1, ALP91163.1, ALP91713.1, ALR90267.1, ALR90357.1, ALR90499.1, ALR90632.1
Pfam phage integrase family, and Resolvase, N terminal domain: ALP88712.1, ALP88778.1, ALP89212.1, ALP89438.1, ALP89450.1, ALP90079.1, ALP90431.1, ALP90790.1, ALP90803.1, ALP90818.1, ALP91022.1, ATN24_13045, ALP91024.1, ALP91025.1, ALP91026.1, ALP91033.1, ALP91034.1, ALP91035.1, ALP91163.1, ALP91713.1, ALR90267.1, ALR90357.1, ALR90499.1, ALR90632.1
Pfam phage integrase family, and Endodeoxyribonuclease complex: ALP88778.1, ALP90431.1, ALP90803.1, ALP91022.1, ATN24_13045, ALP91024.1, ALP91025.1, ALP91026.1, ALP91033.1, ALP91034.1, ALP91035.1, ALP91163.1, ALP91713.1, ALR90267.1, ALR90357.1, ALR90499.1
Pfam phage integrase family: ALP88778.1, ALP91033.1, ALP91034.1, ALP91035.1, ALP91163.1, ALP91713.1, ALR90267.1
Endodeoxyribonuclease complex, and AAA domain: ALP91022.1, ATN24_13045, ALP91024.1, ALP91025.1, ALP91026.1
Resolvase, N terminal domain, and tRNA thiolation protein, TtcA/Ctu1 type: ALP88712.1, ALP89212.1, ALP89438.1, ALP89450.1, ALP90079.1, ALP90790.1, ALP90818.1, ALR90632.1
Mixed, incl. BRO family, N-terminal domain, and Helix-turn-helix domain: ALP91056.1, ALP91057.1, ALP91058.1, ALP91059.1, ALP91060.1, ALP91061.1, ALP91062.1
MazG-like family, and Nucleus: ALP91032.1, ALP91036.1, ALP91037.1, ALP91038.1, ALP91039.1
Mixed, incl. Helix-turn-helix XRE-family like proteins, and ParB-like nuclease domain: ALP88793.1, ALP88794.1, ALP91865.1, ALP91198.1, ALP91199.1, ALP91200.1, ALP91201.1, ALP91202.1, ALP91203.1, ALP91204.1, ALP91205.1, ALP91206.1, ALP91207.1, ALP91208.1, ALP91209.1, ALP91210.1, ALP91211.1, ALP91212.1, ALP91213.1, ALP91217.1
Mostly uncharacterized, incl. ParB-like nuclease domain, and Anion-transporting ATPase: ALP91201.1, ALP91202.1, ALP91203.1, ALP91204.1, ALP91205.1, ALP91206.1, ALP91207.1, ALP91208.1, ALP91209.1, ALP91210.1, ALP91211.1, ALP91217.1
Mixed, incl. ParB-like nuclease domain, and Anion-transporting ATPase: ALP91202.1, ALP91203.1, ALP91204.1, ALP91205.1, ALP91206.1, ALP91207.1
Mostly uncharacterized, incl. Endodeoxyribonuclease RusA, and Spo0E like sporulation regulatory protein: ATN24_17390, ALR90237.1, ALR90238.1, ALR90239.1, ALR90240.1, ALR90241.1, ALR90242.1, ALR90243.1, ALR90244.1, ALR90245.1, ALR90246.1, ALR90247.1, ALR90248.1, ALR90250.1, ALR90251.1, ALR90252.1, ALR90253.1, ALR90254.1
Mostly uncharacterized, incl. Spo0E like sporulation regulatory protein, and Replication initiation and membrane attachment: ALR90241.1, ALR90242.1, ALR90243.1, ALR90244.1, ALR90245.1, ALR90246.1, ALR90247.1, ALR90248.1, ALR90250.1, ALR90251.1, ALR90252.1, ALR90253.1, ALR90254.1
Uncharacterized: ALR90241.1, ALR90242.1, ALR90243.1, ALR90244.1, ALR90245.1
Mixed, incl. Endodeoxyribonuclease RusA: ATN24_17390, ALR90237.1, ALR90238.1, ALR90239.1, ALR90240.1
Mostly uncharacterized, incl. Antirepressor protein, C-terminal, and IrrE N-terminal-like domain: ALP90564.1, ALP90565.1, ALP91875.1, ALP91670.1, ALP91671.1, ALP91672.1, ALP91673.1, ALP91674.1, ALP91675.1, ALP91676.1, ALR90260.1, ALR90261.1, ALR90262.1, ALR90264.1, ALR90265.1, ALR90266.1
Mixed, incl. IrrE N-terminal-like domain: ALR90261.1, ALR90262.1, ALR90264.1, ALR90265.1, ALR90266.1
Mixed, incl. Protein of unknown function YvrJ, and Antirepressor protein, C-terminal: ALP91672.1, ALP91673.1, ALP91674.1, ALP91675.1, ALP91676.1
Mixed, incl. Transposition, and Sister chromatid cohesion: ALP88820.1, ALP89284.1, ALP89413.1, ALP89550.1, ALP89551.1, ALP89558.1, ALP89947.1, ALP89948.1, ALP89985.1, ALP90212.1, ALP90349.1, ALP90380.1, ALP90381.1, ALP90382.1, ALP90383.1, ALP90395.1, ALP90453.1, ALP90457.1, fbp68, ALP90867.1, ALP90919.1, ALP91159.1, ALP91226.1, ALP91268.1, ALP91273.1, ALP91316.1, ALP91317.1, ALP91318.1, ATN24_14725, ALP91386.1, brnQ-2, ALP91538.1, ALP91554.1, ALP91621.1, ATN24_16390, ALP91695.1, ALP91696.1, ALR90823.1, ATN24_17655, ALR90332.1, sstT, ALR90431.1, ALR90832.1, ALR90434.1, ALR90444.1, ALR90477.1, ALR90478.1, ALR90479.1, ALR90480.1, ALR90481.1, ALR90482.1, ALR90483.1, ALR90484.1, ALR90551.1, ALR90552.1
Mixed, incl. Transposition, and DDE transposase sub-family: ALP88820.1, ALP89284.1, ALP89413.1, ALP89550.1, ALP89551.1, ALP89558.1, ALP89985.1, ALP90212.1, ALP90349.1, ALP90380.1, ALP90381.1, ALP90382.1, ALP90383.1, ALP90395.1, ALP90453.1, ALP90457.1, fbp68, ALP90867.1, ALP90919.1, ALP91159.1, ALP91226.1, ALP91268.1, ALP91273.1, ALP91316.1, ALP91317.1, ALP91318.1, ATN24_14725, ALP91386.1, brnQ-2, ALP91538.1, ALP91554.1, ALP91621.1, ATN24_16390, ALP91695.1, ALP91696.1, ALR90823.1, ATN24_17655, ALR90332.1, sstT, ALR90431.1, ALR90832.1, ALR90434.1, ALR90444.1, ALR90551.1, ALR90552.1
Mixed, incl. Transposition, and DDE transposase sub-family: ALP88820.1, ALP89284.1, ALP89413.1, ALP89550.1, ALP89551.1, ALP89558.1, ALP89985.1, ALP90212.1, ALP90349.1, ALP90380.1, ALP90381.1, ALP90382.1, ALP90383.1, ALP90395.1, ALP90453.1, ALP90457.1, fbp68, ALP90867.1, ALP90919.1, ALP91159.1, ALP91226.1, ALP91268.1, ALP91273.1, ALP91316.1, ALP91317.1, ALP91318.1, ATN24_14725, ALP91386.1, ALP91554.1, ALP91621.1, ATN24_16390, ALR90823.1, ATN24_17655, ALR90332.1, ALR90431.1, ALR90832.1, ALR90434.1, ALR90444.1, ALR90551.1, ALR90552.1
Mixed, incl. Transposase activity, and DDE transposase sub-family: ALP89284.1, ALP89413.1, ALP89558.1, ALP89985.1, ALP90212.1, ALP90349.1, ALP90395.1, ALP90453.1, ALP90457.1, fbp68, ALP90919.1, ALP91159.1, ALP91226.1, ALP91268.1, ALP91273.1, ATN24_14725, ALP91386.1, ALP91554.1, ALP91621.1, ALR90332.1, ALR90431.1, ALR90832.1, ALR90434.1, ALR90444.1, ALR90551.1, ALR90552.1
Mixed, incl. Transposase activity, and Ribosomal large subunit binding: ALP89413.1, ALP89558.1, ALP89985.1, ALP90395.1, ALP90453.1, ALP90457.1, fbp68, ALP90919.1, ALP91159.1, ALP91226.1, ALP91273.1, ATN24_14725, ALP91386.1, ALP91554.1, ALP91621.1, ALR90431.1, ALR90444.1
Mixed, incl. Transposase activity: ALP89413.1, ALP90395.1, ALP90457.1, ALP90919.1, ALP91159.1, ALP91226.1, ATN24_14725, ALP91386.1, ALP91554.1, ALP91621.1, ALR90444.1
Mixed, incl. Transposase activity: ALP89413.1, ALP90395.1, ALP91554.1, ALP91621.1, ALR90444.1
Mixed, incl. Ribonuclease III family, and PIN-like domain superfamily: ALP89025.1, ALP89026.1, cysS, mrnC, ALP89031.1, ALP89032.1
Mixed, incl. NADPH dehydrogenase (quinone) activity, and DDE transposase sub-family: ALP89284.1, ALP90212.1, ALP90349.1, ALR90832.1, ALR90434.1
Mixed, incl. DDE transposase sub-family, and Reverse transcriptase (RNA-dependent DNA polymerase): ALP88820.1, ALP89550.1, ALP89551.1, ALP90380.1, ALP90867.1, ALP91316.1, ALP91317.1, ALP91318.1, ATN24_16390, ALR90823.1, ATN24_17655
DDE transposase sub-family, and Reverse transcriptase (RNA-dependent DNA polymerase): ALP88820.1, ALP90867.1, ATN24_16390, ALR90823.1, ATN24_17655
Sister chromatid cohesion, and Establishment of competence for transformation: ALR90477.1, ALR90478.1, ALR90479.1, ALR90480.1, ALR90481.1
Mostly uncharacterized, incl. DNA-binding HTH domain, TetR-type, and Bile acid catabolic process: ALP88852.1, ALP88853.1, ALP88908.1, ALP89208.1, ALP89210.1, ALP89211.1, ALP89379.1, ALP91796.1, yhbH, ALP89382.1, ALP89383.1, ALP89384.1, ALP89385.1, ALP91799.1, ALP90152.1, ALP90321.1, ALP90397.1, ALP90398.1, ALP90399.1, ALP90400.1, ALP90401.1, ALP90402.1, ALP90403.1, ALP91085.1, ALP91214.1, ALP91215.1, ALP91409.1, ALP91616.1, ALP91617.1, ALR90609.1, ALR90610.1, ALR90611.1, ALR90673.1, ALR90801.1, ALR90802.1, ALR90803.1, ALR90804.1, ALR90805.1
Mostly uncharacterized, incl. DNA-binding HTH domain, TetR-type, and Flavoprotein-like superfamily: ALP88908.1, ALP89379.1, ALP91796.1, yhbH, ALP89382.1, ALP89383.1, ALP89384.1, ALP89385.1, ALP91799.1, ALP90321.1, ALP90397.1, ALP90398.1, ALP90399.1, ALP90400.1, ALP90401.1, ALP91085.1, ALP91214.1, ALP91215.1, ALP91409.1, ALP91616.1, ALP91617.1, ALR90609.1, ALR90610.1, ALR90611.1, ALR90673.1, ALR90801.1, ALR90802.1, ALR90803.1, ALR90804.1, ALR90805.1
Mostly uncharacterized, incl. Glutathione metabolic process, and RNA-templated DNA biosynthetic process: ALP90321.1, ALP90397.1, ALP90398.1, ALP90399.1, ALP90400.1, ALP90401.1, ALP91085.1, ALP91214.1, ALP91215.1, ALR90609.1, ALR90610.1, ALR90611.1, ALR90673.1, ALR90801.1, ALR90802.1, ALR90803.1, ALR90804.1, ALR90805.1
Mostly uncharacterized, incl. Glutathione metabolic process, and RNA-templated DNA biosynthetic process: ALP90321.1, ALP91085.1, ALP91214.1, ALP91215.1, ALR90609.1, ALR90610.1, ALR90611.1, ALR90673.1, ALR90801.1, ALR90802.1, ALR90803.1, ALR90804.1, ALR90805.1
Mixed, incl. RNA-templated DNA biosynthetic process, and Hydrolase activity, hydrolyzing N-glycosyl compounds: ALP90321.1, ALP91085.1, ALR90609.1, ALR90610.1, ALR90611.1
Mixed, incl. Glutathione metabolic process, and Signal: ALR90801.1, ALR90802.1, ALR90803.1, ALR90804.1, ALR90805.1
Mixed, incl. Methyltransferase domain, and Homocysteine-binding domain: ALP90397.1, ALP90398.1, ALP90399.1, ALP90400.1, ALP90401.1
Mixed, incl. DNA-binding HTH domain, TetR-type, conserved site, and Von Willebrand factor (vWF) type A domain: ALP88908.1, ALP89379.1, ALP91796.1, yhbH, ALP89382.1, ALP89383.1, ALP89384.1, ALP89385.1, ALP91799.1, ALP91409.1, ALP91616.1, ALP91617.1
